Cholesterol biosynthesis in Leptotrombidium deliense

Class: Steroid biosynthesis. Proteins placed by automatic annotation (unreviewed entries).

Member: 7-dehydrocholesterol reductase (EC 1.3.1.21). Genes: B4U80_00516 (A0A443S5W3)
  cholesterol + NADP(+) = 7-dehydrocholesterol + NADPH + H(+) [RHEA:23984]
  7-dehydrodesmosterol + NADPH + H(+) = desmosterol + NADP(+) [RHEA:46740]
